Organism: Nyctiprogne leucopyga. Proteins placed by automatic annotation (unreviewed entries).

Other members. Genes: Phka1 (NYCLEU_R07598, A0A7L4C3K7), Phka2 (NYCLEU_R02290, A0A7L4CCK1), Phkb (NYCLEU_R01410, A0A7L4CQ11)

Pathway: glycogen metabolism (glycan biosynthesis) in Nyctiprogne leucopyga.
